L-proline biosynthesis in Paraclostridium bifermentans

Class: Amino-acid biosynthesis. Proteins placed by automatic annotation (unreviewed entries).

Sub-pathway: L-proline from L-glutamate 5-semialdehyde
Step 1 of 1: pyrroline-5-carboxylate reductase (EC 1.5.1.2). Genes: proC (D4A35_16990, A0A5P3XJH8)
  L-proline + NAD(+) = (S)-1-pyrroline-5-carboxylate + NADH + 2 H(+) [RHEA:14105]
  L-proline + NADP(+) = (S)-1-pyrroline-5-carboxylate + NADPH + 2 H(+) [RHEA:14109]
